Agmatine biosynthesis in Acidianus brierleyi

Class: Amine and polyamine biosynthesis. Proteins placed by automatic annotation (unreviewed entries).

Sub-pathway: agmatine from L-arginine
Step 1 of 1: arginine decarboxylase (EC 4.1.1.19). Genes: speD (DFR85_10205, A0A2U9IFX2)
  L-arginine + H(+) = agmatine + CO2 [RHEA:17641]
